Organism: Paenibacillus larvae subsp. larvae DSM 25430. Proteins placed by automatic annotation (unreviewed entries).

Sub-pathway: D-glyceraldehyde 3-phosphate and glycerone phosphate from D-glucose
Step 2 of 4: glucose-6-phosphate isomerase (EC 5.3.1.9). Genes: pgi (ERIC2_c37170, V9WCI3)
  alpha-D-glucose 6-phosphate = beta-D-fructose 6-phosphate [RHEA:11816]
Step 3 of 4: 6-phosphofructokinase (EC 2.7.1.11). Genes: pfkA (ERIC2_c11750, V9W1X3)
  beta-D-fructose 6-phosphate + ATP = beta-D-fructose 1,6-bisphosphate + ADP + H(+) [RHEA:16109]

Sub-pathway: D-glyceraldehyde 3-phosphate from glycerone phosphate
Step 1 of 1: triose-phosphate isomerase (EC 5.3.1.1). Genes: tpiA (ERIC2_c02610, V9VZM8)
  D-glyceraldehyde 3-phosphate = dihydroxyacetone phosphate [RHEA:18585]

Sub-pathway: pyruvate from D-glyceraldehyde 3-phosphate
Step 2 of 5: phosphoglycerate kinase (EC 2.7.2.3). Genes: pgk (ERIC2_c02600, V9W3B8)
  (2R)-3-phosphoglycerate + ATP = (2R)-3-phospho-glyceroyl phosphate + ADP [RHEA:14801]
Step 3 of 5: phosphoglycerate mutase (2,3-diphosphoglycerate-dependent) (EC 5.4.2.11); phosphoglycerate mutase (2,3-diphosphoglycerate-independent) (EC 5.4.2.12). Genes: gpmA2 (ERIC2_c18920, V9W3S0), gpmI (ERIC2_c02620, V9W4R8), gpmA1 (ERIC2_c17380, V9W5W4)
  (2R)-2-phosphoglycerate = (2R)-3-phosphoglycerate [RHEA:15901]
Step 4 of 5: phosphopyruvate hydratase (EC 4.2.1.11). Genes: eno (ERIC2_c02630, V9W1Z1)
  (2R)-2-phosphoglycerate = phosphoenolpyruvate + H2O [RHEA:10164]
Step 5 of 5: pyruvate kinase (EC 2.7.1.40). Genes: pyk (ERIC2_c34270, V9W7Z0)
  pyruvate + ATP = phosphoenolpyruvate + ADP + H(+) [RHEA:18157]

Pathway: glycolysis (carbohydrate degradation) in Paenibacillus larvae subsp. larvae DSM 25430.
